# RNA processing > RNA modification > N6-threonylcarbamoylation > KEOPS/EKC threonylcarbamoyl-AMP synthase complex > component BUD32

Organism: Chara braunii
Source: MapMan bin assignment (PLAZA 5.0)

Genes assigned to this bin (1):
- CBR_g40454

Identifier: 16.5.2.2.2
Parent bin: RNA processing > RNA modification > N6-threonylcarbamoylation > KEOPS/EKC threonylcarbamoyl-AMP synthase complex
